Organism: Mycobacterium simiae. Proteins placed by automatic annotation (unreviewed entries).

Sub-pathway: glycine from L-serine
Step 1 of 1: glycine hydroxymethyltransferase (EC 2.1.2.1). Genes: glyA (B5M45_05860, A0A1X0YBR5), glyA (F0Q45_03505, A0A5B1BWR9)
  (6R)-5,10-methylene-5,6,7,8-tetrahydrofolate + glycine + H2O = (6S)-5,6,7,8-tetrahydrofolate + L-serine [RHEA:15481]

Pathway: glycine biosynthesis (amino-acid biosynthesis) in Mycobacterium simiae.
